Pathway: beta-Alanine metabolism - Setaria italica (foxtail millet)
KEGG pathway sita00410
Organism: Setaria italica (foxtail millet) (Eukaryotes > Plants > Monocots > Grass family)
Projected from a reference pathway through KEGG orthologs, so not all of it need apply to this organism.
Class: Metabolism > Metabolism of other amino acids

[Pyrimidine degradation, uracil => beta-alanine, thymine => 3-aminoisobutanoate (module M00046, complete in this genome)]
1) Uracil <=> 5,6-Dihydrouracil. 5,6-Dihydrouracil + NADP+ <=> Uracil + NADPH + H+ (R00978, EC 1.3.1.2). Catalysed by dihydropyrimidine dehydrogenase (NADP+): 101776256.
2) 5,6-Dihydrouracil <=> 3-Ureidopropionate. 5,6-Dihydrouracil + H2O <=> 3-Ureidopropionate (R02269, EC 3.5.2.2). Catalysed by dihydropyrimidinase: 101770567.
3) 3-Ureidopropionate <=> beta-Alanine. 3-Ureidopropionate + H2O <=> beta-Alanine + CO2 + Ammonia (R00905, EC 3.5.1.6). Catalysed by beta-ureidopropionase: 101767530.
4) New starting compound: Thymine => (R)-5,6-Dihydrothymine. (R)-5,6-Dihydrothymine + NADP+ <=> Thymine + NADPH + H+ (R01415, EC 1.3.1.2). Catalysed by dihydropyrimidine dehydrogenase (NADP+): 101776256.
5) (R)-5,6-Dihydrothymine => (R)-3-Ureidoisobutyrate. (R)-5,6-Dihydrothymine + H2O <=> (R)-3-Ureidoisobutyrate (R03055, EC 3.5.2.2). Catalysed by dihydropyrimidinase: 101770567.
6) (R)-3-Ureidoisobutyrate => (R)-3-Amino-2-methylpropanoate. (R)-3-Ureidoisobutyrate + H2O <=> (R)-3-Amino-2-methylpropanoate + CO2 + Ammonia (R04666, EC 3.5.1.6). Catalysed by beta-ureidopropionase: 101767530.

[Malonate semialdehyde pathway, propanoyl-CoA => acetyl-CoA (module M00013, partly present)]
1) Propanoyl-CoA <=> Propenoyl-CoA. Propanoyl-CoA + Oxygen <=> Propenoyl-CoA + Hydrogen peroxide (R12356, EC 1.3.3.6). Catalysed by acyl-CoA oxidase: 101773265, 101757959, 101761473, 101786184, 101774257, 101769443, 101773857.
2) Propenoyl-CoA <=> 3-Hydroxypropionyl-CoA. 3-Hydroxypropionyl-CoA <=> Propenoyl-CoA + H2O (R03045, EC 4.2.1.17). Catalysed by enoyl-CoA hydratase: 101778931.
3) 3-Hydroxypropionyl-CoA <=> 3-Hydroxypropanoate. 3-Hydroxypropanoate + CoA <=> 3-Hydroxypropionyl-CoA + H2O (R03158, EC 3.1.2.4). Catalysed by 3-hydroxyisobutyryl-CoA hydrolase: 101783731, 101777879, 101770276, 101780931, 101781697, 101777853, 101782506.
4) 3-Hydroxypropanoate <=> 3-Oxopropanoate. 3-Hydroxypropanoate + NAD+ <=> 3-Oxopropanoate + NADH + H+ (R01608, EC 1.1.1.59). Catalysed by 3-hydroxyisobutyrate/3-hydroxypropionate dehydrogenase: 101764065.
5) 3-Oxopropanoate => Acetyl-CoA. 3-Oxopropanoate + CoA + NAD+ <=> Acetyl-CoA + CO2 + NADH + H+ (R00705, EC 1.2.1.18, 1.2.1.27). Catalysed by malonate-semialdehyde dehydrogenase (acetylating) / methylmalonate-semialdehyde dehydrogenase: 101760465. Alternatively: 3-Oxopropanoate + CoA + NADP+ <=> Acetyl-CoA + CO2 + NADPH + H+ (R00706, EC 1.2.1.18). Catalysed by malonate-semialdehyde dehydrogenase (acetylating) / methylmalonate-semialdehyde dehydrogenase: 101760465.

[Further reactions]
  beta-Alanine => Pantothenate. ATP + (R)-Pantoate + beta-Alanine <=> AMP + Diphosphate + Pantothenate (R02473, EC 6.3.2.1). Catalysed by pantoate--beta-alanine ligase: 101776055.
  L-Aspartate => beta-Alanine. L-Aspartate <=> beta-Alanine + CO2 (R00489, EC 4.1.1.15). Catalysed by glutamate decarboxylase: 101755874, 101772493, 101777099, 101773899, 101761228.
  Malonyl-CoA => Acetyl-CoA. Malonyl-CoA <=> Acetyl-CoA + CO2 (R00233, EC 4.1.1.9). Catalysed by malonyl-CoA decarboxylase: 101783296.
  Spermine => Spermidine + 3-Aminopropanal. Spermine + Oxygen + H2O <=> Spermidine + 3-Aminopropanal + Hydrogen peroxide (R09076, EC 1.5.3.16, 1.5.3.17). Catalysed by spermine oxidase: 101782987; polyamine oxidase: 101770424, 101771622, 101761085; polyamine oxidase: 101753473, 101768863, 101753072.
  3-Aminopropanal => beta-Alanine. 3-Aminopropanal + NAD+ + H2O <=> beta-Alanine + NADH + H+ (R00904, EC 1.2.1.3). Catalysed by aldehyde dehydrogenase (NAD+): 101755454, 101761749, 101762488, 101777230, 101782764, 101762799; aldehyde dehydrogenase family 7 member A1: 101759802.
  Spermidine => 1,3-Diaminopropane + 4-Aminobutyraldehyde. Spermidine + Oxygen + H2O <=> 1,3-Diaminopropane + 4-Aminobutyraldehyde + Hydrogen peroxide (R01914, EC 1.5.3.14). Catalysed by polyamine oxidase: 101770424, 101771622, 101761085.
  4-Aminobutyraldehyde => 4-Aminobutanoate. 4-Aminobutyraldehyde + NAD+ + H2O <=> 4-Aminobutanoate + NADH + H+ (R02549, EC 1.2.1.3). Catalysed by aldehyde dehydrogenase (NAD+): 101755454, 101761749, 101762488, 101777230, 101782764, 101762799; aldehyde dehydrogenase family 7 member A1: 101759802.
  1,3-Diaminopropane => 3-Aminopropanal. 1,3-Diaminopropane + Oxygen + H2O <=> 3-Aminopropanal + Ammonia + Hydrogen peroxide (R03139, EC 1.4.3.21). Catalysed by primary-amine oxidase: 101782360, 101757997, 101784250, 101765584.
  Spermidine => 3-Aminopropanal. Spermidine + Oxygen + H2O <=> Putrescine + 3-Aminopropanal + Hydrogen peroxide (R09077, EC 1.5.3.17). Catalysed by polyamine oxidase: 101753473, 101768863, 101753072.

[Modules complete in this genome]
  Pyrimidine degradation, uracil => beta-alanine, thymine => 3-aminoisobutanoate (M00046)
